A KEGG organism pathway
Organism: Pseudopodoces humilis (Tibetan ground-tit) (Eukaryotes > Animals > Birds > Passeriformes)
Derived from the reference map by orthology, which does not show that the pathway is active here.

## Reactions
- 1D-myo-Inositol 3-phosphate => myo-Inositol. 1D-myo-Inositol 3-phosphate + H2O <=> myo-Inositol + Orthophosphate (R01187, EC 3.1.3.25). Catalysed by myo-inositol-1(or 4)-monophosphatase: IMPA1 (102104501), IMPA2 (102108374).
- myo-Inositol + CDP-diacylglycerol => 1-Phosphatidyl-D-myo-inositol. CDP-diacylglycerol + myo-Inositol <=> CMP + 1-Phosphatidyl-D-myo-inositol (R01802, EC 2.7.8.11). Catalysed by CDP-diacylglycerol--inositol 3-phosphatidyltransferase: CDIPT (102106909).
- 1-Phosphatidyl-D-myo-inositol => 1,2-Diacyl-sn-glycerol + Inositol 1-phosphate. 1-Phosphatidyl-D-myo-inositol + H2O <=> Inositol 1-phosphate + 1,2-Diacyl-sn-glycerol (R03332, EC 3.1.4.11). Catalysed by phosphatidylinositol phospholipase C, gamma-1: LOC102100949 (102100949), PLCG1 (102114427); phosphatidylinositol phospholipase C, delta: PLCD4 (102100115), PLCD3 (102100695), PLCD1 (102108822); phosphatidylinositol phospholipase C, beta: PLCB2 (102105081), PLCB1 (102113003), PLCB4 (102100609); phosphatidylinositol phospholipase C, gamma-2: PLCG2 (102103443); phosphatidylinositol phospholipase C, epsilon: PLCE1 (102113055); phosphatidylinositol phospholipase C, zeta: PLCZ1 (102108407).
- Inositol 1-phosphate => myo-Inositol. Inositol 1-phosphate + H2O <=> myo-Inositol + Orthophosphate (R01185, EC 3.1.3.25). Catalysed by myo-inositol-1(or 4)-monophosphatase: IMPA1, IMPA2.
- 1,2-Diacyl-sn-glycerol => Phosphatidate. ATP + 1,2-Diacyl-sn-glycerol <=> ADP + Phosphatidate (R02240, EC 2.7.1.107). Catalysed by diacylglycerol kinase (ATP): DGKZ (102100479), DGKH (102111495), DGKB (102106097), DGKD (102100559), DGKG (102104417), DGKE (102100865), DGKK (102112305), DGKI (102104053), DGKQ (102111597).
- Phosphatidate => CDP-diacylglycerol. CTP + Phosphatidate <=> Diphosphate + CDP-diacylglycerol (R01799, EC 2.7.7.41). Catalysed by phosphatidate cytidylyltransferase: CDS2 (102106530), CDS1 (102110709).
- 1-Phosphatidyl-D-myo-inositol => 1-Phosphatidyl-1D-myo-inositol 4-phosphate. ATP + 1-Phosphatidyl-D-myo-inositol <=> ADP + 1-Phosphatidyl-1D-myo-inositol 4-phosphate (R03361, EC 2.7.1.67). Catalysed by phosphatidylinositol 4-kinase A: PI4KA (102104215); phosphatidylinositol 4-kinase type 2: PI4K2A (102112607), PI4K2B (102111804); phosphatidylinositol 4-kinase B: PI4KB (102108915), 102105896.
- 1-Phosphatidyl-1D-myo-inositol 4-phosphate => 1-Phosphatidyl-D-myo-inositol 4,5-bisphosphate. ATP + 1-Phosphatidyl-1D-myo-inositol 4-phosphate <=> ADP + 1-Phosphatidyl-D-myo-inositol 4,5-bisphosphate (R03469, EC 2.7.1.68). Catalysed by 1-phosphatidylinositol-4-phosphate 5-kinase: PIP5K1B (102104210), PIP5K1C (102103398), PIP5K1A (102110678).
- 1-Phosphatidyl-D-myo-inositol 4,5-bisphosphate => D-myo-Inositol 1,4,5-trisphosphate + 1,2-Diacyl-sn-glycerol. 1-Phosphatidyl-D-myo-inositol 4,5-bisphosphate + H2O <=> D-myo-Inositol 1,4,5-trisphosphate + 1,2-Diacyl-sn-glycerol (R03435, EC 3.1.4.11). Catalysed by phosphatidylinositol phospholipase C, gamma-1: LOC102100949, PLCG1; phosphatidylinositol phospholipase C, delta: PLCD4, PLCD3, PLCD1; phosphatidylinositol phospholipase C, beta: PLCB2, PLCB1, PLCB4; phosphatidylinositol phospholipase C, gamma-2: PLCG2; phosphatidylinositol phospholipase C, epsilon: PLCE1; phosphatidylinositol phospholipase C, zeta: PLCZ1.
- D-myo-Inositol 1,4,5-trisphosphate => 1D-myo-Inositol 1,4-bisphosphate. D-myo-Inositol 1,4,5-trisphosphate + H2O <=> 1D-myo-Inositol 1,4-bisphosphate + Orthophosphate (R03394, EC 3.1.3.56). Catalysed by inositol polyphosphate 5-phosphatase INPP5A: INPP5A (102099529).
- 1D-myo-Inositol 1,4-bisphosphate => myo-Inositol 4-phosphate. 1D-myo-Inositol 1,3,4-trisphosphate + H2O <=> D-myo-Inositol 3,4-bisphosphate + Orthophosphate (R03427, EC 3.1.3.57). Catalysed by inositol polyphosphate 1-phosphatase: INPP1 (102109751).
- myo-Inositol 4-phosphate => myo-Inositol. myo-Inositol 4-phosphate + H2O <=> myo-Inositol + Orthophosphate (R01186, EC 3.1.3.25). Catalysed by myo-inositol-1(or 4)-monophosphatase: IMPA1, IMPA2.
- D-myo-Inositol 1,4,5-trisphosphate => 1D-myo-Inositol 1,3,4,5-tetrakisphosphate. ATP + D-myo-Inositol 1,4,5-trisphosphate <=> ADP + 1D-myo-Inositol 1,3,4,5-tetrakisphosphate (R03433, EC 2.7.1.127). Catalysed by 1D-myo-inositol-triphosphate 3-kinase: ITPKA (102104761), ITPKB (102113312).
- 1D-myo-Inositol 1,3,4,5-tetrakisphosphate => 1D-myo-Inositol 1,3,4-trisphosphate. 1D-myo-Inositol 1,3,4,5-tetrakisphosphate + H2O <=> 1D-myo-Inositol 1,3,4-trisphosphate + Orthophosphate (R03430, EC 3.1.3.56). Catalysed by inositol polyphosphate 5-phosphatase INPP5A: INPP5A.
- 1D-myo-Inositol 1,3,4-trisphosphate => D-myo-Inositol 3,4-bisphosphate. 1D-myo-Inositol 1,4-bisphosphate + H2O <=> myo-Inositol 4-phosphate + Orthophosphate (R03393, EC 3.1.3.57). Catalysed by inositol polyphosphate 1-phosphatase: INPP1.
- 1D-myo-Inositol 1,3,4-trisphosphate => 1D-myo-Inositol 1,3,4,6-tetrakisphosphate. ATP + 1D-myo-Inositol 1,3,4-trisphosphate <=> ADP + 1D-myo-Inositol 1,3,4,6-tetrakisphosphate (R03429, EC 2.7.1.159). Catalysed by inositol-1,3,4-trisphosphate 5/6-kinase / inositol-tetrakisphosphate 1-kinase: ITPK1 (102106037).
- 1D-myo-Inositol 1,3,4,6-tetrakisphosphate => 1D-myo-Inositol 1,3,4,5,6-pentakisphosphate. ATP + 1D-myo-Inositol 1,3,4,6-tetrakisphosphate <=> ADP + 1D-myo-Inositol 1,3,4,5,6-pentakisphosphate (R03478, EC 2.7.1.140). Catalysed by inositol-polyphosphate multikinase: IPMK (102102225).
- 1D-myo-Inositol 1,3,4,5,6-pentakisphosphate => Phytic acid. Phytic acid + ADP <=> 1D-myo-Inositol 1,3,4,5,6-pentakisphosphate + ATP (R05202, EC 2.7.1.158). Catalysed by inositol-pentakisphosphate 2-kinase: IPPK (102102622).
- Phytic acid => 1-Diphosinositol pentakisphosphate. ATP + Phytic acid <=> ADP + 1-Diphosinositol pentakisphosphate (R05799, EC 2.7.4.24). Catalysed by inositol-hexakisphosphate/diphosphoinositol-pentakisphosphate 1-kinase: PPIP5K1 (102102428), PPIP5K2 (102114390).
- 1-Diphosinositol pentakisphosphate => 1D-myo-Inositol 1,5-bis(diphosphate) 2,3,4,6-tetrakisphosphate. ATP + 1-Diphosinositol pentakisphosphate <=> ADP + 1D-myo-Inositol 1,5-bis(diphosphate) 2,3,4,6-tetrakisphosphate (R10548, EC 2.7.4.21). Catalysed by inositol-hexakisphosphate 5-kinase: IP6K1 (102101271), IP6K2 (102113178), IP6K3 (102109914).
- Phytic acid => 5-PP-InsP5. ATP + Phytic acid <=> ADP + 5-PP-InsP5 (R09087, EC 2.7.4.21). Catalysed by inositol-hexakisphosphate 5-kinase: IP6K1, IP6K2, IP6K3.
- 5-PP-InsP5 => 1D-myo-Inositol 1,5-bis(diphosphate) 2,3,4,6-tetrakisphosphate. ATP + 5-PP-InsP5 <=> ADP + 1D-myo-Inositol 1,5-bis(diphosphate) 2,3,4,6-tetrakisphosphate (R08964, EC 2.7.4.24). Catalysed by inositol-hexakisphosphate/diphosphoinositol-pentakisphosphate 1-kinase: PPIP5K1, PPIP5K2.
- 1D-myo-Inositol 1,3,4-trisphosphate => D-myo-Inositol 1,3-bisphosphate. 1D-myo-Inositol 1,3,4-trisphosphate + H2O <=> D-myo-Inositol 1,3-bisphosphate + Orthophosphate (R10950, EC 3.1.3.66). Catalysed by inositol polyphosphate-4-phosphatase: INPP4A (102101814), INPP4B (102107844).
- D-myo-Inositol 1,3-bisphosphate => Inositol 1-phosphate. D-myo-Inositol 1,3-bisphosphate + H2O <=> Inositol 1-phosphate + Orthophosphate (R03330, EC 3.1.3.64). Catalysed by myotubularin: MTM1 (102102968).
- 1D-myo-Inositol 1,3,4,5-tetrakisphosphate => 1D-myo-Inositol 1,3,4,5,6-pentakisphosphate. ATP + 1D-myo-Inositol 1,3,4,5-tetrakisphosphate <=> ADP + 1D-myo-Inositol 1,3,4,5,6-pentakisphosphate (R10953, EC 2.7.1.151). Catalysed by inositol-polyphosphate multikinase: IPMK.
- D-myo-Inositol 1,4,5-trisphosphate => 1D-myo-Inositol 1,4,5,6-tetrakisphosphate. ATP + D-myo-Inositol 1,4,5-trisphosphate <=> ADP + 1D-myo-Inositol 1,4,5,6-tetrakisphosphate (R05800, EC 2.7.1.151). Catalysed by inositol-polyphosphate multikinase: IPMK.
- 1D-myo-Inositol 1,4,5,6-tetrakisphosphate => 1D-myo-Inositol 1,3,4,5,6-pentakisphosphate. ATP + 1D-myo-Inositol 1,4,5,6-tetrakisphosphate <=> ADP + 1D-myo-Inositol 1,3,4,5,6-pentakisphosphate (R05801, EC 2.7.1.151). Catalysed by inositol-polyphosphate multikinase: IPMK.
- 1-Phosphatidyl-D-myo-inositol 4,5-bisphosphate => 1-Phosphatidyl-1D-myo-inositol 4-phosphate. 1-Phosphatidyl-D-myo-inositol 4,5-bisphosphate + H2O <=> 1-Phosphatidyl-1D-myo-inositol 4-phosphate + Orthophosphate (R04404, EC 3.1.3.36). Catalysed by inositol polyphosphate 5-phosphatase INPP5B/F: INPP5B (102100258), OCRL (102104956); inositol polyphosphate 5-phosphatase INPP5E: INPP5E (102113826); synaptojanin: SYNJ1 (102108331), SYNJ2 (102112471).
- 1-Phosphatidyl-1D-myo-inositol 4-phosphate => 1-Phosphatidyl-1D-myo-inositol 3,4-bisphosphate. ATP + 1-Phosphatidyl-1D-myo-inositol 4-phosphate <=> ADP + 1-Phosphatidyl-1D-myo-inositol 3,4-bisphosphate (R05795, EC 2.7.1.154). Catalysed by phosphatidylinositol-4-phosphate 3-kinase: PIK3C2A (102104821), PIK3C2B (102100989), PIK3C2G (102108230); phosphoinositide-3-kinase regulatory subunit alpha/beta/delta: PIK3R3 (102112482), PIK3R1 (102114750), PIK3R2 (102106897).
- 1-Phosphatidyl-1D-myo-inositol 3,4-bisphosphate => 1-Phosphatidyl-1D-myo-inositol 3-phosphate. D-myo-Inositol 3,4-bisphosphate + H2O <=> 1D-myo-Inositol 3-phosphate + Orthophosphate (R04372, EC 3.1.3.66). Catalysed by inositol polyphosphate-4-phosphatase: INPP4A, INPP4B.
- 1-Phosphatidyl-1D-myo-inositol 3-phosphate => 1-Phosphatidyl-D-myo-inositol. 1-Phosphatidyl-1D-myo-inositol 3-phosphate + H2O <=> 1-Phosphatidyl-D-myo-inositol + Orthophosphate (R03363, EC 3.1.3.64, 3.1.3.67). Catalysed by myotubularin: MTM1; phosphatidylinositol-3,4,5-trisphosphate 3-phosphatase and dual-specificity protein phosphatase PTEN: PTEN (102106703).
- 1-Phosphatidyl-D-myo-inositol => 1-Phosphatidyl-1D-myo-inositol 3-phosphate. ATP + 1-Phosphatidyl-D-myo-inositol <=> ADP + 1-Phosphatidyl-1D-myo-inositol 3-phosphate (R03362, EC 2.7.1.137, 2.7.1.154). Catalysed by phosphatidylinositol 3-kinase: PIK3C3 (102104229); phosphatidylinositol-4-phosphate 3-kinase: PIK3C2A, PIK3C2B, PIK3C2G; phosphoinositide-3-kinase regulatory subunit alpha/beta/delta: PIK3R3, PIK3R1, PIK3R2.
- 1-Phosphatidyl-1D-myo-inositol 3-phosphate => 1-Phosphatidyl-1D-myo-inositol 3,5-bisphosphate. ATP + 1-Phosphatidyl-1D-myo-inositol 3-phosphate <=> ADP + 1-Phosphatidyl-1D-myo-inositol 3,5-bisphosphate (R05802, EC 2.7.1.150). Catalysed by 1-phosphatidylinositol-3-phosphate 5-kinase: PIKFYVE (102112726).
- 1-Phosphatidyl-1D-myo-inositol 3,5-bisphosphate => 1-Phosphatidyl-1D-myo-inositol 5-phosphate. 1-Phosphatidyl-1D-myo-inositol 3,5-bisphosphate + H2O <=> 1-Phosphatidyl-1D-myo-inositol 5-phosphate + Orthophosphate (R10928, EC 3.1.3.95). Catalysed by myotubularin: MTM1; myotubularin-related protein 1/2: MTMR1 (102103157), MTMR2 (102108667); myotubularin-related protein 3/4: MTMR4 (102101780), MTMR3 (102110973); myotubularin-related protein 6/7/8: MTMR7 (102102606), MTMR8 (102108094), MTMR6 (102104801); myotubularin-related protein 14: MTMR14 (102106615).
- 1-Phosphatidyl-1D-myo-inositol 5-phosphate => 1-Phosphatidyl-D-myo-inositol 4,5-bisphosphate. ATP + 1-Phosphatidyl-1D-myo-inositol 5-phosphate <=> ADP + 1-Phosphatidyl-D-myo-inositol 4,5-bisphosphate (R05803, EC 2.7.1.149). Catalysed by 1-phosphatidylinositol-5-phosphate 4-kinase: PIP4K2A (102104019), PIP4K2B (102107081), PIP4K2C (102105830).
- 1-Phosphatidyl-D-myo-inositol 4,5-bisphosphate => Phosphatidylinositol-3,4,5-trisphosphate. ATP + 1-Phosphatidyl-D-myo-inositol 4,5-bisphosphate <=> ADP + Phosphatidylinositol-3,4,5-trisphosphate (R04545, EC 2.7.1.153). Catalysed by phosphatidylinositol-4,5-bisphosphate 3-kinase catalytic subunit alpha/beta/delta: PIK3CD (102103635), PIK3CA (102099156), PIK3CB (102106643); phosphoinositide-3-kinase regulatory subunit alpha/beta/delta: PIK3R3, PIK3R1, PIK3R2.
- Phosphatidylinositol-3,4,5-trisphosphate => 1-Phosphatidyl-D-myo-inositol 4,5-bisphosphate. Phosphatidylinositol-3,4,5-trisphosphate + H2O <=> 1-Phosphatidyl-D-myo-inositol 4,5-bisphosphate + Orthophosphate (R04513, EC 3.1.3.67). Catalysed by phosphatidylinositol-3,4,5-trisphosphate 3-phosphatase and dual-specificity protein phosphatase PTEN: PTEN.
- 1-Phosphatidyl-D-myo-inositol 4,5-bisphosphate => 1-Phosphatidyl-1D-myo-inositol 5-phosphate. 1-Phosphatidyl-D-myo-inositol 4,5-bisphosphate + H2O <=> 1-Phosphatidyl-1D-myo-inositol 5-phosphate + Orthophosphate (R08981, EC 3.1.3.78). Catalysed by phosphatidylinositol-4,5-bisphosphate 4-phosphatase: PIP4P2 (102099741), PIP4P1 (102101128).
- Phosphatidylinositol-3,4,5-trisphosphate => 1-Phosphatidyl-1D-myo-inositol 3,4-bisphosphate. Phosphatidylinositol-3,4,5-trisphosphate + H2O <=> 1-Phosphatidyl-1D-myo-inositol 3,4-bisphosphate + Orthophosphate (R09827, EC 3.1.3.36, 3.1.3.86). Catalysed by inositol polyphosphate 5-phosphatase INPP5B/F: INPP5B, OCRL; phosphatidylinositol-3,4,5-trisphosphate 5-phosphatase 1: INPP5D (102105757); phosphatidylinositol-3,4,5-trisphosphate 5-phosphatase 2: INPPL1 (102102439), LOC102101537 (102101537); inositol polyphosphate 5-phosphatase INPP5E: INPP5E; synaptojanin: SYNJ1, SYNJ2.
- 1-Phosphatidyl-1D-myo-inositol 3,4-bisphosphate => 1-Phosphatidyl-1D-myo-inositol 4-phosphate. 1-Phosphatidyl-1D-myo-inositol 3,4-bisphosphate + H2O <=> 1-Phosphatidyl-1D-myo-inositol 4-phosphate + Orthophosphate (R06875, EC 3.1.3.64). Catalysed by myotubularin: MTM1.
- 1-Phosphatidyl-1D-myo-inositol 4-phosphate => 1,2-Diacyl-sn-glycerol + 1D-myo-Inositol 1,4-bisphosphate. 1-Phosphatidyl-1D-myo-inositol 4-phosphate + H2O <=> 1D-myo-Inositol 1,4-bisphosphate + 1,2-Diacyl-sn-glycerol (R10952, EC 3.1.4.11). Catalysed by phosphatidylinositol phospholipase C, gamma-1: LOC102100949, PLCG1; phosphatidylinositol phospholipase C, delta: PLCD4, PLCD3, PLCD1; phosphatidylinositol phospholipase C, beta: PLCB2, PLCB1, PLCB4; phosphatidylinositol phospholipase C, gamma-2: PLCG2; phosphatidylinositol phospholipase C, epsilon: PLCE1; phosphatidylinositol phospholipase C, zeta: PLCZ1.
- 1-Phosphatidyl-1D-myo-inositol 4-phosphate => 1-Phosphatidyl-D-myo-inositol. 1-Phosphatidyl-1D-myo-inositol 4-phosphate + H2O <=> 1-Phosphatidyl-D-myo-inositol + Orthophosphate (R11680, EC 3.1.3.-). Catalysed by phosphatidylinositol 4-phosphatase: SACM1L (102108621); phosphatidylinositol 4-phosphatase: INPP5F (102103724).
- 1-Phosphatidyl-D-myo-inositol => 1-Phosphatidyl-1D-myo-inositol 5-phosphate. ATP + 1-Phosphatidyl-D-myo-inositol <=> ADP + 1-Phosphatidyl-1D-myo-inositol 5-phosphate (R10951, EC 2.7.1.150). Catalysed by 1-phosphatidylinositol-3-phosphate 5-kinase: PIKFYVE.

## Other genes on the map
- BPNT2 (102102546): inositol monophosphatase 3 [K15759; EC 3.1.3.7]
- ITPR1 (102107950): inositol 1,4,5-trisphosphate receptor type 1 [K04958]
- ITPR2 (102112318): inositol 1,4,5-trisphosphate receptor type 2 isoform X1 [K04959]
- ITPR3 (102109497): inositol 1,4,5-trisphosphate receptor type 3 isoform X1 [K04960]
- PRKCA (102100311): protein kinase C alpha type isoform X2 [K02677; EC 2.7.11.13]
- PRKCB (102104824): protein kinase C beta type isoform X1 [K19662; EC 2.7.11.13]
- 102099121: protein kinase C gamma type-like [K19663; EC 2.7.11.13]
- CALM1 (102108986): calmodulin [K02183]
- LOC102106395 (102106395): calmodulin, striated muscle [K02183]
- CALM2 (102114456): calmodulin [K02183]
- CALML4 (102106737): calmodulin-like protein 4 [K02183]

## Compounds on the reference map, across all species
Calcium cation; myo-Inositol; CDP-diacylglycerol; Phosphatidate; 1,2-Diacyl-sn-glycerol; Inositol 1-phosphate; 1-Phosphatidyl-D-myo-inositol; Phytic acid; 1D-myo-Inositol 1,4-bisphosphate; 1D-myo-Inositol 1,3,4-trisphosphate; D-myo-Inositol 1,4,5-trisphosphate; 1D-myo-Inositol 1,3,4,5-tetrakisphosphate; 1-Phosphatidyl-1D-myo-inositol 4-phosphate; 1D-myo-Inositol 1,3,4,5,6-pentakisphosphate; myo-Inositol 4-phosphate; 1D-myo-Inositol 3-phosphate; D-myo-Inositol 1,3-bisphosphate; D-myo-Inositol 3,4-bisphosphate; 1D-myo-Inositol 1,3,4,6-tetrakisphosphate; 1-Phosphatidyl-1D-myo-inositol 3-phosphate; 1-Phosphatidyl-D-myo-inositol 4,5-bisphosphate; Phosphatidylinositol-3,4,5-trisphosphate; 1-Diphosinositol pentakisphosphate; 5-PP-InsP5; 1-Phosphatidyl-1D-myo-inositol 3,4-bisphosphate; 1D-myo-Inositol 1,4,5,6-tetrakisphosphate; 1-Phosphatidyl-1D-myo-inositol 3,5-bisphosphate; 1-Phosphatidyl-1D-myo-inositol 5-phosphate; 1D-myo-Inositol 1,5-bis(diphosphate) 2,3,4,6-tetrakisphosphate

Name of this pathway: Phosphatidylinositol signaling system - Pseudopodoces humilis (Tibetan ground-tit)
KEGG pathway phi04070
Class: Environmental Information Processing > Signal transduction

## Related pathways
- Calcium signaling pathway; Endocytosis; Focal adhesion
